mismatch repair pathway
Mus musculus, Rat Genome Database Pathway Ontology annotations

The mismatch repair pathway assures the maintenance of normal Watson-Crick base pairing. Bases incorrectly matched during DNA replication are removed and replaced with the correct ones.

Identifier: PW:0000662
Parent terms: is a single-strand DNA repair pathway
Child terms with annotated genes: altered mismatch repair pathway (5)
Evidence codes: IEA electronic annotation; ISO sequence orthology

Genes annotated directly (24):
- Exo1 (exonuclease 1): IEA from KEGG; ISO PMID:18157157
- Hmgb1 (high mobility group box 1): ISO PMID:18157157
- Lig1 (ligase I, DNA, ATP-dependent): IEA from KEGG; ISO PMID:18157157
- Mlh1 (mutL homolog 1): IEA from KEGG; ISO PMID:18157157
- Mlh3 (mutL homolog 3): IEA from KEGG; ISO PMID:18157157
- Msh2 (mutS homolog 2): IEA from KEGG; ISO PMID:18157157
- Msh3 (mutS homolog 3): IEA from KEGG; ISO PMID:18157157
- Msh6 (mutS homolog 6): IEA from KEGG; ISO PMID:18157157
- Pcna (proliferating cell nuclear antigen): IEA from KEGG; ISO PMID:18157157
- Pms1 (PMS1 homolog 1, mismatch repair system component): ISO PMID:18157157
- Pms2 (PMS1 homolog2, mismatch repair system component): IEA from KEGG; ISO PMID:18157157
- Pold1 (polymerase (DNA directed), delta 1, catalytic subunit): IEA from KEGG; ISO PMID:18157157
- Pold2 (polymerase (DNA directed), delta 2, regulatory subunit): IEA from KEGG; ISO PMID:18157157
- Pold3 (polymerase (DNA-directed), delta 3, accessory subunit): IEA from KEGG; ISO PMID:18157157
- Pold4 (polymerase (DNA-directed), delta 4): IEA from KEGG; ISO PMID:18157157
- Rfc1 (replication factor C (activator 1) 1): IEA from KEGG; ISO PMID:18157157
- Rfc2 (replication factor C (activator 1) 2): IEA from KEGG; ISO PMID:18157157
- Rfc3 (replication factor C (activator 1) 3): IEA from KEGG; ISO PMID:18157157
- Rfc4 (replication factor C (activator 1) 4): IEA from KEGG; ISO PMID:18157157
- Rfc5 (replication factor C (activator 1) 5): IEA from KEGG; ISO PMID:18157157
- Rpa1 (replication protein A1): IEA from KEGG; ISO PMID:18157157
- Rpa2 (replication protein A2): IEA from KEGG; ISO PMID:18157157
- Rpa3 (replication protein A3): IEA from KEGG; ISO PMID:18157157
- Ssbp1 (single-stranded DNA binding protein 1): IEA from KEGG
